Glyoxylate cycle in Brevundimonas naejangsanensis

Class: Carbohydrate metabolism. Proteins placed by automatic annotation (unreviewed entries).

Sub-pathway: (S)-malate from isocitrate
Step 2 of 2: malate synthase (EC 2.3.3.9). Genes: glcB (DA69_08210, A0A172Y668), glcB (D8I30_09325, A0A494RP43)
  glyoxylate + acetyl-CoA + H2O = (S)-malate + CoA + H(+) [RHEA:18181]
